Cofactor and Prosthetic Group Biosynthesis in Pediococcus argentinicus DSM 23026
Subsystem of EMBL GEMs Pediococcus argentinicus DSM 23026, a genome-scale metabolic model of Pediococcus argentinicus DSM 23026. It holds 57 reactions and 40 genes.
The model file names no subsystems; reactions are grouped by the subsystem or pathway that their identifiers have in BiGG, VMH, KEGG or MetaCyc, so a group may be only a fragment of its pathway.

1. 4-aminobenzoate synthase, EC 4.1.3.38
   4-amino-4-deoxychorismate => 4-Aminobenzoate + H+ + Pyruvate  (cytosol)
   Genes: WP_057799003.1

2. S-adenosylmethione:2-demthylmenaquinole methyltransferase (menaquinone 8), EC 2.1.1.163
   2-Demethylmenaquinol 8 + S-Adenosyl-L-methionine => S-Adenosyl-L-homocysteine + H+ + Menaquinol 8  (cytosol)
   Genes: WP_057799619.1

3. Biotin synthase, EC 2.8.1.6
   Dethiobiotin + 2 Sulfur <=> Biotin + Hydrogen sulfide  (cytosol)

4. 3,4-Dihydroxy-2-butanone-4-phosphate synthase, EC 4.1.99.12
   D-Ribulose 5-phosphate => 3,4-dihydroxy-2-butanone 4-phosphate + Formate + H+  (cytosol)
   Genes: WP_057799631.1

5. Riboflavin synthase, EC 2.5.1.78
   4-(1-D-Ribitylamino)-5-aminouracil + 3,4-dihydroxy-2-butanone 4-phosphate => 6,7-Dimethyl-8-(1-D-ribityl)lumazine + 2 H2O + Phosphate  (cytosol)
   Genes: WP_057799629.1 or (WP_057799629.1 and WP_057799633.1)

6. Riboflavin synthase, EC 2.5.1.9
   2 6,7-Dimethyl-8-(1-D-ribityl)lumazine => 4-(1-D-Ribitylamino)-5-aminouracil + Riboflavin  (cytosol)
   Genes: WP_057799629.1 or WP_057799633.1 or (WP_057799629.1 and WP_057799633.1)

7. Riboflavin kinase, EC 2.7.1.26
   ATP + Riboflavin => ADP + FMN + H+  (cytosol)
   Genes: WP_057797478.1

8. FMN adenylyltransferase, EC 2.7.7.2
   ATP + FMN + H+ => FAD + Diphosphate  (cytosol)
   Genes: WP_057797478.1

9. FMN reductase, EC 1.5.1.42
   FMN + H+ + NADH => Reduced FMN + NAD+  (cytosol)
   Genes: WP_057798273.1

10. Dihydrofolate synthase, EC 6.3.2.17
   ATP + Dihydropteroate + L-Glutamate => ADP + 7,8-Dihydrofolate + H+ + Phosphate  (cytosol)
   Genes: WP_057800496.1

11. Dihydrofolate reductase, EC 1.5.1.3
   7,8-Dihydrofolate + H+ + NADPH <=> NADP+ + 5,6,7,8-Tetrahydrofolate  (cytosol)
   Genes: WP_083486798.1

12. Glutathione oxidoreductase, EC 1.8.1.7
   Oxidized glutathione + H+ + NADPH <=> 2 Reduced glutathione + NADP+  (cytosol)
   Genes: WP_057797851.1 or WP_057798894.1

13. GTP cyclohydrolase I, EC 3.5.4.16
   GTP + H2O => 2-Amino-4-hydroxy-6-(erythro-1,2,3-trihydroxypropyl)dihydropteridine triphosphate + Formate + H+  (cytosol)

14. Dihydroneopterin triphosphate pyrophosphatase, EC 3.6.1.67
   2-Amino-4-hydroxy-6-(erythro-1,2,3-trihydroxypropyl)dihydropteridine triphosphate + H2O => Dihydroneopterin monophosphate + H+ + Diphosphate  (cytosol)
   Genes: WP_057797560.1 or WP_057799728.1 or WP_057800357.1

15. Dihydroneopterin monophosphate dephosphorylase, EC 3.6.1.-
   Dihydroneopterin monophosphate + H2O => Dihydroneopterin + Phosphate  (cytosol)
   Genes: WP_057797560.1 or WP_057800357.1

16. GTP cyclohydrolase II (25drapp), EC 3.5.4.25
   GTP + 3 H2O => 2,5-Diamino-6-(ribosylamino)-4-(3H)-pyrimidinone 5'-phosphate + Formate + 2 H+ + Diphosphate  (cytosol)
   Genes: WP_057799631.1

17. Diaminohydroxyphosphoribosylaminopryrimidine deaminase (25drapp), EC 3.5.4.26
   2,5-Diamino-6-(ribosylamino)-4-(3H)-pyrimidinone 5'-phosphate + H+ + H2O => 5-Amino-6-(5'-phosphoribosylamino)uracil + Ammonium  (cytosol)

18. 5-amino-6-(5-phosphoribosylamino)uracil reductase, EC 1.1.1.193
   5-Amino-6-(5'-phosphoribosylamino)uracil + H+ + NADPH => 5-Amino-6-(5'-phosphoribitylamino)uracil + NADP+  (cytosol)
   Genes: WP_083486851.1

19. Pyrimidine phosphatase, EC 3.1.3.-
   5-Amino-6-(5'-phosphoribitylamino)uracil + H2O => 4-(1-D-Ribitylamino)-5-aminouracil + Phosphate  (cytosol)

20. GTP diphosphokinase, EC 2.7.6.5
   ATP + GTP => AMP + Guanosine 3'-diphosphate 5'-triphosphate + H+  (cytosol)
   Genes: WP_057797497.1 or WP_057799790.1

21. Guanosine 3'-diphosphate 5'-triphosphate 3'-diphosphatase, EC 3.1.7.2
   Guanosine 3'-diphosphate 5'-triphosphate + H2O => GTP + Diphosphate  (cytosol)

22. Isopentenyl-diphosphate D-isomerase, EC 5.3.3.2
   Isopentenyl diphosphate <=> Dimethylallyl diphosphate  (cytosol)
   Genes: WP_057797680.1

23. Dimethylallyltranstransferase, EC 2.5.1.1
   Dimethylallyl diphosphate + Isopentenyl diphosphate => Geranyl diphosphate + Diphosphate  (cytosol)
   Genes: WP_057799376.1

24. Geranyltranstransferase, EC 2.5.1.10
   Geranyl diphosphate + Isopentenyl diphosphate => Farnesyl diphosphate + Diphosphate  (cytosol)
   Genes: WP_057799376.1

25. Octaprenyl pyrophosphate synthase, EC 2.5.1.90
   Farnesyl diphosphate + 5 Isopentenyl diphosphate => All-trans-Octaprenyl diphosphate + 5 Diphosphate  (cytosol)

26. 1,4-dihydroxy-2-naphthoate octaprenyltransferase
   1,4-Dihydroxy-2-naphthoate + All-trans-Octaprenyl diphosphate => 2-Demethylmenaquinone 8 + CO2 + H+ + Diphosphate  (cytosol)

27. NAD diphosphatase, EC 3.6.1.9
   H2O + NAD+ => AMP + 2 H+ + NMN  (cytosol)
   Genes: WP_057797779.1

28. Nicotinamide-nucleotide adenylyltransferase, EC 2.7.7.18
   ATP + H+ + NMN => NAD+ + Diphosphate  (cytosol)
   Genes: WP_057798967.1

29. NAD kinase, EC 2.7.1.23
   ATP + NAD+ => ADP + H+ + NADP+  (cytosol)
   Genes: WP_057799788.1

30. NAD nucleosidase, EC 3.5.1.-
   H2O + NAD+ => ADPribose + H+ + Nicotinamide  (cytosol)

31. Nicotinamidase, EC 3.5.1.19
   H2O + Nicotinamide => Nicotinate + Ammonium  (cytosol)
   Genes: WP_057797719.1 or WP_057799726.1

32. NADP phosphatase, EC 3.1.3.-
   H2O + NADP+ => NAD+ + Phosphate  (cytosol)

33. NAD synthase (nh3), EC 6.3.1.5
   ATP + Deamino-NAD+ + Ammonium => AMP + H+ + NAD+ + Diphosphate  (cytosol)
   Genes: WP_057800434.1

34. Naphthoate synthase, EC 4.1.3.36
   O-Succinylbenzoyl-CoA => CoA + 1,4-Dihydroxy-2-naphthoate  (cytosol)

35. Pantothenate kinase, EC 2.7.1.33
   ATP + (R)-Pantothenate => D-4'-Phosphopantothenate + ADP + H+  (cytosol)
   Genes: WP_057798194.1

36. Phosphopantothenate-cysteine ligase, EC 6.3.2.5
   D-4'-Phosphopantothenate + CTP + L-Cysteine => N-((R)-4-Phosphopantothenoyl)-L-cysteine + CMP + H+ + Diphosphate  (cytosol)
   Genes: WP_057799362.1

37. Phosphopantothenoylcysteine decarboxylase, EC 4.1.1.36
   N-((R)-4-Phosphopantothenoyl)-L-cysteine + H+ => CO2 + Pantetheine 4'-phosphate  (cytosol)
   Genes: WP_057799362.1

38. Pantetheine-phosphate adenylyltransferase, EC 2.7.7.3
   ATP + H+ + Pantetheine 4'-phosphate => Dephospho-CoA + Diphosphate  (cytosol)
   Genes: WP_057798640.1

39. Dephospho-CoA kinase, EC 2.7.1.24
   ATP + Dephospho-CoA => ADP + CoA + H+  (cytosol)
   Genes: WP_057798943.1

40. Ribosylnicotinamide kinase, EC 2.7.1.22
   ATP + N Ribosylnicotinamide C11H15N2O5 => ADP + H+ + NMN  (cytosol)
   Genes: WP_057800500.1

41. Thiamine kinase, EC 2.7.1.89
   ATP + Thiamin => ADP + H+ + Thiamin monophosphate  (cytosol)

42. Thiamine-phosphate kinase, EC 2.7.4.16
   ATP + Thiamin monophosphate => ADP + Thiamine diphosphate  (cytosol)

43. Thiamin pyrophosphatase, EC 3.6.1.15
   H2O + Thiamine diphosphate => H+ + Phosphate + Thiamin monophosphate  (cytosol)

44. 2-Methyl-4-amino-5-hydroxymethylpyrimidine diphosphatase
   2-Methyl-4-amino-5-hydroxymethylpyrimidine diphosphate + H2O => 4-Amino-2-methyl-5-phosphomethylpyrimidine + H+ + Phosphate  (cytosol)
   Genes: WP_057799930.1

45. Phosphomethylpyrimidine kinase, EC 2.7.4.7
   4-Amino-2-methyl-5-phosphomethylpyrimidine + ATP => 2-Methyl-4-amino-5-hydroxymethylpyrimidine diphosphate + ADP  (cytosol)
   Genes: WP_057800290.1

46. 5'-deoxyadenosine nuclosidase
   5'-Deoxyadenosine + H2O => 5'-deoxyribose + Adenine  (cytosol)
   Genes: WP_057798580.1

47. D-alanine transaminase
   D-Alanine + Pyridoxal 5'-phosphate => Pyridoxamine 5'-phosphate + Pyruvate  (cytosol)
   Genes: WP_057800280.1

48. Hypothetical enyme, EC 3.1.3.74
   H2O + Pyridoxamine 5'-phosphate => Phosphate + Pyridoxamine  (cytosol)
   Genes: WP_057800253.1

49. Alanine transaminase
   L-Alanine + Pyridoxal 5'-phosphate => Pyridoxamine 5'-phosphate + Pyruvate  (cytosol)
   Genes: WP_057800280.1

50. Biotin synthase
   [2Fe-2S] iron-sulfur cluster + S-Adenosyl-L-methionine + Dethiobiotin => [2Fe-1S] desulfurated iron-sulfur cluster + Biotin + 5'-Deoxyadenosine + H+ + L-Methionine  (cytosol)

51. ISC [2Fe-2S] regeneration
   [2Fe-1S] desulfurated iron-sulfur cluster + IscS with bound sulfur + IscU scaffold protein => 4 H+ + IscS sulfur acceptor protein + IscU with bound [2Fe-2S] cluster  (cytosol)

52. ISC Cysteine desulfuration
   L-Cysteine + IscS sulfur acceptor protein => L-Alanine + IscS with bound sulfur  (cytosol)
   Genes: WP_057798699.1

53. ISC [2Fe-2S] Transfer
   4 H+ + IscU with bound [2Fe-2S] cluster => [2Fe-2S] iron-sulfur cluster + IscU scaffold protein  (cytosol)

54. Pyridoxine 5-phosphate phosphatase, EC 3.1.3.74
   H2O + Pyridoxine 5'-phosphate => Phosphate + Pyridoxine  (cytosol)
   Genes: WP_057798185.1 or WP_057800253.1

55. Pyridoxine kinase, EC 2.7.1.35
   ATP + Pyridoxine => ADP + H+ + Pyridoxine 5'-phosphate  (cytosol)

56. Pyridoxal kinase, EC 2.7.1.35
   ATP + Pyridoxal => ADP + H+ + Pyridoxal 5'-phosphate  (cytosol)

57. Pyridoxal 5-phosphate phosphatase, EC 3.1.3.74
   H2O + Pyridoxal 5'-phosphate => Phosphate + Pyridoxal  (cytosol)
   Genes: WP_057798185.1 or WP_057798475.1 or WP_057799311.1 or WP_057799566.1 or WP_057799930.1 or WP_057800253.1